A KEGG organism pathway
Organism: Metabacillus rhizosphaerae (Prokaryotes > Bacteria > Bacilli > Metabacillus)
Projected from a reference pathway through KEGG orthologs, so not all of it need apply to this organism.

[Genes]
- WCV66_05965: MraY family glycosyltransferase [K02851; EC 2.7.8.33, 2.7.8.35]

Name of this pathway: O-Antigen repeat unit biosynthesis - Metabacillus rhizosphaerae
KEGG pathway mrl00542
Class: Metabolism > Glycan biosynthesis and metabolism
